Protein modification > phosphorylation > protein serine/threonine phosphatase superfamily > PPP Fe-Zn-dependent phosphatase families > PP2A-class  phosphatase complexes > regulatory component B2
Helianthus annuus, MapMan bin assignment (PLAZA 5.0)

Identifier: 18.4.25.1.2.4
Parent bin: Protein modification > phosphorylation > protein serine/threonine phosphatase superfamily > PPP Fe-Zn-dependent phosphatase families > PP2A-class  phosphatase complexes

Genes assigned to this bin (9):
HanXRQChr03g0080861, HanXRQChr05g0146691, HanXRQChr06g0174301, HanXRQChr07g0194801, HanXRQChr07g0204471, HanXRQChr08g0216921, HanXRQChr11g0322031, HanXRQChr17g0547291, HanXRQChr17g0569301
